Organism: Sporothrix brasiliensis 5110. Proteins placed by automatic annotation (unreviewed entries).

Member: 2-(3-amino-3-carboxypropyl)histidine synthase (EC 2.5.1.108). Genes: SPBR_08370 (A0A0C2IMU2)
  L-histidyl-[translation elongation factor 2] + S-adenosyl-L-methionine = 2-[(3S)-amino-3-carboxypropyl]-L-histidyl-[translation elongation factor 2] + S-methyl-5'-thioadenosine + H(+) [RHEA:36783]
Member: diphthine methyl ester synthase (EC 2.1.1.314). Genes: SPBR_08575 (A0A0C2F5Q2)
  2-[(3S)-amino-3-carboxypropyl]-L-histidyl-[translation elongation factor 2] + 4 S-adenosyl-L-methionine = diphthine methyl ester-[translation elongation factor 2] + 4 S-adenosyl-L-homocysteine + 3 H(+) [RHEA:42652]
Member. Genes: SPBR_01126 (A0A0C2EVZ9)
  [3Fe-4S](1+)-[protein] + Fe(2+)-[Dph3] = [3Fe-4S](0)-[protein] + Fe(3+)-[Dph3] [RHEA:71235]
  2 [3Fe-4S](0)-[protein] + 2 Fe(2+)-[Dph3] + NADH = 2 [4Fe-4S](1+)-[protein] + 2 [Dph3] + NAD(+) + H(+) [RHEA:71239]
Other members. Genes: SPBR_05323 (A0A0C2ENA8), SPBR_04901 (A0A0C2IEA4)

Pathway: peptidyl-diphthamide biosynthesis (protein modification) in Sporothrix brasiliensis 5110.
